# Bacterial chemotaxis - Actibacterium sp. EMB200-NS6
KEGG pathway con02030
Organism: Actibacterium sp. EMB200-NS6 (Prokaryotes > Bacteria > Alphaproteobacteria > Actibacterium)
Projected from a reference pathway through KEGG orthologs, so not all of it need apply to this organism.
Only part of this genome's gene assignments is listed here.
Class: Cellular Processes > Cell motility

Genes
TQ29_07850: hypothetical protein [K00575; EC 2.1.1.80]
TQ29_00850: flagellar motor protein MotA [K02556]
TQ29_02230: hypothetical protein [K13924; EC 2.1.1.80, 3.1.1.61]
